KBase model GCF_000968055.1: Cofactor and Prosthetic Group Biosynthesis
Organism: Alteracholeplasma palmae J233
3 reactions.
The model file names no subsystems; reactions are grouped by the subsystem or pathway that their identifiers have in BiGG, VMH, KEGG or MetaCyc, so a group may be only a fragment of its pathway.

- ATP + L-Tyrosine + L-Cysteine + 1-deoxy-D-xylulose5-phosphate -> H2O + CO2 + PPi + AMP + L-Alanine + 2 H+ + 4-Methyl-5--2-phosphoethyl-thiazole + 4-Hydroxy-benzylalcohol in the cytosol. thiazole phosphate synthesis, no gene assigned.
- 3 Fumarate + ProtoporphyrinogenIX -> 3 Succinate + Protoporphyrin in the cytosol. protoporphyrinogen oxidase (anaerobic) (EC 1.3.3.4), no gene assigned.
- S-Adenosyl-L-methionine + 2-Demethylmenaquinone 8 -> S-Adenosyl-homocysteine + H+ + Menaquinone 8 in the cytosol. S-adenosylmethione:2-demethylmenaquinone methyltransferase, no gene assigned.